Aromatic amino acid biosynthesis in Brevibacillus brevis NBRC 100599

Genome GCF_000010165.1 (Bacilli); 18 of 23 orthologous groups present.

- AroGA, 3-deoxy-D-arabino-heptulosonate 7-phosphate (DAHP) synthase (COG2876; EC 2.5.1.54): BBR47_RS20915 (WP_015892412.1, 365 aa)
  D-erythrose 4-phosphate + phosphoenolpyruvate + H2O = 7-phospho-2-dehydro-3-deoxy-D-arabino-heptonate + phosphate
- AroB, 3-dehydroquinate synthetase (COG0337; EC 4.2.3.4): BBR47_RS12620 (WP_012686155.1, 366 aa)
  7-phospho-2-dehydro-3-deoxy-D-arabino-heptonate = 3-dehydroquinate + phosphate
- AroQ, 3-dehydroquinate dehydratase (COG0757; EC 4.2.1.10): BBR47_RS11830 (WP_012686009.1, 146 aa)
  3-dehydroquinate = 3-dehydroshikimate + H2O
- AroE, Shikimate 5-dehydrogenase (COG0169; EC 1.1.1.25): BBR47_RS10235 (WP_012685702.1, 283 aa)
  shikimate + NADP(+) = 3-dehydroshikimate + NADPH + H(+)
- AroK, Shikimate kinase (COG0703; EC 2.7.1.71): BBR47_RS11735 (WP_012685990.1, 173 aa)
  shikimate + ATP = 3-phosphoshikimate + ADP + H(+)
- AroA, 5-enolpyruvylshikimate-3-phosphate synthase (COG0128; EC 2.5.1.19): BBR47_RS12675 (WP_012686165.1, 426 aa)
  3-phosphoshikimate + phosphoenolpyruvate = 5-O-(1-carboxyvinyl)-3-phosphoshikimate + phosphate
- AroC, Chorismate synthase (COG0082; EC 4.2.3.5): BBR47_RS12615 (WP_012686154.1, 387 aa)
  5-O-(1-carboxyvinyl)-3-phosphoshikimate = chorismate + phosphate
- PheA, Chorismate mutase (COG1605; EC 5.4.99.5): BBR47_RS20915 (WP_015892412.1, 365 aa)
  chorismate = prephenate
- AroH, Chorismate mutase AroH (COG4401; EC 5.4.99.5): BBR47_RS12625 (WP_012686156.1, 125 aa)
  chorismate = prephenate
- PheA2, Prephenate dehydratase (COG0077; EC 4.2.1.51): BBR47_RS09585 (WP_012685574.1, 287 aa)
  prephenate + H(+) = 3-phenylpyruvate + CO2 + H2O
- TyrA, Prephenate dehydrogenase (COG0287; EC 1.3.1.12): BBR47_RS12670 (WP_012686164.1, 367 aa)
  prephenate + NAD(+) = 3-(4-hydroxyphenyl)pyruvate + CO2 + NADH
- TrpE, Anthranilate/para-aminobenzoate synthases component I (COG0147): BBR47_RS01070 (WP_012683941.1, 497 aa), BBR47_RS12635 (WP_012686157.1, 504 aa)
- PabA, Anthranilate/para-aminobenzoate synthase component II (glutamine amidotransferase) (COG0512): BBR47_RS01075 (WP_012683942.1, 194 aa)
- TrpD, Anthranilate phosphoribosyltransferase glycosyltransferase domain (COG0547; EC 2.4.2.18): BBR47_RS12640 (WP_012686158.1, 341 aa)
  N-(5-phospho-beta-D-ribosyl)anthranilate + diphosphate = 5-phospho-alpha-D-ribose 1-diphosphate + anthranilate
- TrpF, Phosphoribosylanthranilate isomerase (COG0135; EC 5.3.1.24): BBR47_RS12650 (WP_012686160.1, 222 aa)
  N-(5-phospho-beta-D-ribosyl)anthranilate = 1-(2-carboxyphenylamino)-1-deoxy-D-ribulose 5-phosphate
- TrpC, Indole-3-glycerol phosphate synthase (COG0134; EC 4.1.1.48): BBR47_RS12645 (WP_012686159.1, 266 aa)
  1-(2-carboxyphenylamino)-1-deoxy-D-ribulose 5-phosphate + H(+) = (1S,2R)-1-C-(indol-3-yl)glycerol 3-phosphate + CO2 + H2O
- TrpA, Tryptophan synthase alpha chain (COG0159; EC 4.2.1.20): BBR47_RS12660 (WP_012686162.1, 272 aa)
  (1S,2R)-1-C-(indol-3-yl)glycerol 3-phosphate + L-serine = D-glyceraldehyde 3-phosphate + L-tryptophan + H2O
- TrpB, Tryptophan synthase beta chain (COG0133; EC 4.2.1.20): BBR47_RS12655 (WP_012686161.1, 406 aa)
  (1S,2R)-1-C-(indol-3-yl)glycerol 3-phosphate + L-serine = D-glyceraldehyde 3-phosphate + L-tryptophan + H2O
Not found in this genome: AroG1 (COG0722), AroG2 (COG3200), AroD (COG0710), AroK2 (COG1685), TrpB2 (COG1350)
